L-arginine biosynthesis in Limibacillus halophilus

Class: Amino-acid biosynthesis. Proteins placed by automatic annotation (unreviewed entries).

Sub-pathway: N(2)-acetyl-L-ornithine from L-glutamate
Step 1 of 4: amino-acid N-acetyltransferase (EC 2.3.1.1); glutamate N-acetyltransferase (EC 2.3.1.35). Genes: argJ (FHR98_002642, A0A839SXS6)
  L-glutamate + acetyl-CoA = N-acetyl-L-glutamate + CoA + H(+) [RHEA:24292]
  N(2)-acetyl-L-ornithine + L-glutamate = N-acetyl-L-glutamate + L-ornithine [RHEA:15349]
Step 2 of 4: acetylglutamate kinase (EC 2.7.2.8). Genes: argB (FHR98_002943, A0A839T009)
  N-acetyl-L-glutamate + ATP = N-acetyl-L-glutamyl 5-phosphate + ADP [RHEA:14629]
Step 3 of 4: N-acetyl-gamma-glutamyl-phosphate reductase (EC 1.2.1.38). Genes: argC (FHR98_002938, A0A839SY83)
  N-acetyl-L-glutamate 5-semialdehyde + phosphate + NADP(+) = N-acetyl-L-glutamyl 5-phosphate + NADPH + H(+) [RHEA:21588]
Step 4 of 4: acetylornithine transaminase (EC 2.6.1.11). Genes: argD (FHR98_002603, A0A839SVG2)
  N(2)-acetyl-L-ornithine + 2-oxoglutarate = N-acetyl-L-glutamate 5-semialdehyde + L-glutamate [RHEA:18049]

Sub-pathway: carbamoyl phosphate from bicarbonate
Step 1 of 1: carbamoyl-phosphate synthase (glutamine-hydrolyzing) (EC 6.3.5.5). Genes: carA (FHR98_003139, A0A839SWY9)
  hydrogencarbonate + L-glutamine + 2 ATP + H2O = carbamoyl phosphate + L-glutamate + 2 ADP + phosphate + 2 H(+) [RHEA:18633]
  L-glutamine + H2O = L-glutamate + NH4(+) [RHEA:15889]
Step 1 of 1: carbamoyl-phosphate synthase (glutamine-hydrolyzing) (EC 6.3.5.5); carbamoyl-phosphate synthase (ammonia) (EC 6.3.4.16). Genes: carB (FHR98_003143, A0A839SWG4)
  hydrogencarbonate + L-glutamine + 2 ATP + H2O = carbamoyl phosphate + L-glutamate + 2 ADP + phosphate + 2 H(+) [RHEA:18633]
  hydrogencarbonate + NH4(+) + 2 ATP = carbamoyl phosphate + 2 ADP + phosphate + 2 H(+) [RHEA:18029]

Sub-pathway: L-arginine from L-ornithine and carbamoyl phosphate
Step 2 of 3: argininosuccinate synthase (EC 6.3.4.5). Genes: argG (FHR98_002671, A0A839SZ97)
  L-citrulline + L-aspartate + ATP = 2-(N(omega)-L-arginino)succinate + AMP + diphosphate + H(+) [RHEA:10932]
Step 3 of 3: argininosuccinate lyase (EC 4.3.2.1). Genes: argH (FHR98_002375, A0A839SUA5)
  2-(N(omega)-L-arginino)succinate = fumarate + L-arginine [RHEA:24020]
